Biotin biosynthesis in Pseudomonas jinjuensis

Class: Cofactor biosynthesis. Proteins placed by automatic annotation (unreviewed entries).

Sub-pathway: 7,8-diaminononanoate from 8-amino-7-oxononanoate (SAM route)
Step 1 of 1: adenosylmethionine--8-amino-7-oxononanoate transaminase (EC 2.6.1.62). Genes: bioA (SAMN05216193_11049, A0A1H0ILJ3)
  (8S)-8-amino-7-oxononanoate + S-adenosyl-L-methionine = S-adenosyl-4-methylsulfanyl-2-oxobutanoate + (7R,8S)-7,8-diammoniononanoate [RHEA:16861]

Sub-pathway: biotin from 7,8-diaminononanoate
Step 1 of 2: dethiobiotin synthase (EC 6.3.3.3). Genes: bioD (SAMN05216193_110118, A0A1H0ISB6)
  (7R,8S)-7,8-diammoniononanoate + CO2 + ATP = (4R,5S)-dethiobiotin + ADP + phosphate + 3 H(+) [RHEA:15805]
Step 2 of 2: biotin synthase (EC 2.8.1.6). Genes: bioB (SAMN05216193_110114, A0A1H0IT75)
  (4R,5S)-dethiobiotin + (sulfur carrier)-SH + 2 reduced [2Fe-2S]-[ferredoxin] + 2 S-adenosyl-L-methionine = (sulfur carrier)-H + biotin + 2 5'-deoxyadenosine + 2 L-methionine + 2 oxidized [2Fe-2S]-[ferredoxin] [RHEA:22060]

Not placed at a step:
Member: malonyl-[acyl-carrier protein] O-methyltransferase (EC 2.1.1.197). Genes: bioC (SAMN05216193_110117, A0A1H0ISU2)
  malonyl-[ACP] + S-adenosyl-L-methionine = malonyl-[ACP] methyl ester + S-adenosyl-L-homocysteine [RHEA:17105]
Member: 8-amino-7-oxononanoate synthase (EC 2.3.1.47). Genes: bioF (SAMN05216193_110115, A0A1H0IS94)
  6-carboxyhexanoyl-[ACP] + L-alanine + H(+) = (8S)-8-amino-7-oxononanoate + holo-[ACP] + CO2 [RHEA:42288]
